Phospholipid biosynthesis in Caldicellulosiruptor saccharolyticus DSM 8903

Genome GCF_000016545.1 (Clostridia); 3 of 8 orthologous groups present.

- PlsC, 1-acyl-sn-glycerol-3-phosphate acyltransferase (COG0204; EC 2.3.1.51): CSAC_RS09550 (WP_011917410.1, 199 aa)
- CdsA, CDP-diglyceride synthetase (COG0575; EC 2.7.7.41): CSAC_RS11910 (WP_011917858.1, 261 aa)
- PgsA, Phosphatidylglycerophosphate synthase (COG0558; EC 2.7.8.5): CSAC_RS10130 (WP_011917526.1, 178 aa), CSAC_RS10790 (WP_011917654.1, 182 aa)
Not found in this genome: PlsB (COG2937), Cls (COG1502), Psd (COG0688), PgpA (COG1267), PgpB (COG0671)
